# Monobactam biosynthesis - Thermatribacter velox
KEGG pathway tvx00261
Organism: Thermatribacter velox (Prokaryotes > Bacteria > Atribacterota > Thermatribacter)
The steps and any description are KEGG's general ones. This genome's genes are matched to them by orthology.
Only part of this genome's gene assignments is listed here.
Class: Metabolism > Biosynthesis of other secondary metabolites

[Reactions]
- (2S,4S)-4-Hydroxy-2,3,4,5-tetrahydrodipicolinate => 2,3,4,5-Tetrahydrodipicolinate. 2,3,4,5-Tetrahydrodipicolinate + NAD+ + H2O <=> (2S,4S)-4-Hydroxy-2,3,4,5-tetrahydrodipicolinate + NADH + H+ (R04198, EC 1.17.1.8). Catalysed by 4-hydroxy-tetrahydrodipicolinate reductase: dapB (QBE54_04430).
- (2S,4S)-4-Hydroxy-2,3,4,5-tetrahydrodipicolinate => 2,3,4,5-Tetrahydrodipicolinate. 2,3,4,5-Tetrahydrodipicolinate + NADP+ + H2O <=> (2S,4S)-4-Hydroxy-2,3,4,5-tetrahydrodipicolinate + NADPH + H+ (R04199, EC 1.17.1.8). Catalysed by 4-hydroxy-tetrahydrodipicolinate reductase: dapB.

[Other genes on the map]
- QBE54_05975: aspartate-semialdehyde dehydrogenase [K00133; EC 1.2.1.11]
